superpathway of pyrimidine deoxyribonucleotides de novo biosynthesis (E. coli)

Organism: Ananas comosus
Source: PineappleCyc enzyme list, placed on PMN pathways by enzyme name (computationally predicted pathway/genome database)

Identifier: PWY0-166
Pathway class: Pyrimidine Deoxyribonucleotide De Novo Biosynthesis
Sub-pathways: pyrimidine deoxyribonucleotides de novo biosynthesis II; pyrimidine deoxyribonucleotides de novo biosynthesis I
Evidence in the reference record: experimental

Summary (from the reference record of this pathway):
General background: The de novo biosynthesis of pyrimidine deoxyribonucleotides concerns the conversion and interconversion of the pyrimidine ribonucleotides, i.e. UDP and CDP (compare pyrimidine ribonucleotides interconversion) to their various deoxy derivatives. Pyrimidine deoxyribonucleotides are building stones of the DNA and are involved in many other cellular processes considered of vital importance for plant growth and development [PMID 16669783] [PMID 14977572]. About the pathway: Many of the enzymes involved in this pathway have not yet been characterized in Arabidopsis thaliana or in other plants in general. Insofar the pathway as a whole is not fully supported by the scientific literature. Some of the enzymes such as nucleoside-diphosphate kinases (NDK's) contributing to the depicted pathway may overlap functionally with other similar pathways. The AtNDK-2 participating in the modification of pyrimidine and purine nucleotides [PMID 12506203] [PMID 15465053] has been identified and characterized in Arabidopsis thaliana, however, the full biochemical scope in terms of suitable substrates and involvement in other biosyntheses still awaits further research. It has already been shown that NDK's influence phytochrome mediated growth and developmental processes [PMID 15561724], interact with mitogen-activated protein kinases (MAPKs) to mitigate environmental stress caused by reactive oxygen species (ROS) [PMID 12506203] and are involved in auxin-regulated processes [PMID 15927941]. The bi-functional dihydrofolat reductase (DHFR)/thymidylate synthase (TS) involved in the interconversion of dUMP and dTMP pyrimidines has been identified in Arabidopsis however its biochemically characterization remains to be carried out [PMID 8374616]. One of the enzymes committed to catalyze the first steps in this pathway, the interconversion of pyrimidines such as UDP and CDP to their deoxygenated form, i.e. ribonucleotide reductase (RNR - EC 1.17.4.1) has been found to form a heterodimer consisting of two R1 (large subunit) and two R2 (small subunit) components. The large subunit of RNR is encoded by a single gene in Arabidopsis [PMID 7821432] whereas the small subunit of RNR is encoded by a small gene family of three genes [PMID 16399800]. Both subunits have been isolated and characterized [PMID 17346262] and their molecular function to express ribonucleotide reductase activity demonstrated as a protein complex [PMID 10542051].

Reactions in order:
[pyrimidine deoxyribonucleotides de novo biosynthesis II]
1. formate + CTP + H+ => dCTP + CO2 + H2O (EC 1.1.98.6; RXN0-723)
   no enzyme is linked to this step in the database
2. H+ + H2O + dCTP => ammonium + dUTP (EC 3.5.4.13; DCTP-DEAM-RXN)
   no enzyme is linked to this step in the database
3. formate + UTP + H+ => dUTP + CO2 + H2O (EC 1.1.98.6; RXN0-724)
   no enzyme is linked to this step in the database
4. dUTP + H2O => H+ + dUMP + diphosphate (EC 3.6.1.23, 3.6.1.9; DUTP-PYROP-RXN)
   enzyme: dUTP diphosphatase, encoded by Aco005314, Aco020097, Aco013380
   follows step 2
5. a 5,10-methylenetetrahydrofolate + dUMP => dTMP + a 7,8-dihydrofolate (EC 2.1.1.45; THYMIDYLATESYN-RXN)
   enzyme: thymidylate synthase, encoded by Aco012780, Aco020571
6. ATP + dTMP => ADP + dTDP (EC 2.7.4.12, 2.7.4.13, 2.7.4.9; DTMPKI-RXN)
   enzyme: dTMP kinase, encoded by Aco003505, Aco013538, Aco007341
7. ATP + dTDP => ADP + dTTP (EC 2.7.4.6; DTDPKIN-RXN)
   no enzyme is linked to this step in the database
8. CDP + a reduced NrdH glutaredoxin-like protein => dCDP + an oxidized NrdH glutaredoxin-like protein + H2O (EC 1.17.4.1; RIBONUCLEOSIDE-DIP-REDUCTII-RXN)
   no enzyme is linked to this step in the database
   follows step 12
9. UDP + a reduced NrdH glutaredoxin-like protein => dUDP + an oxidized NrdH glutaredoxin-like protein + H2O (EC 1.17.4.1; RXN0-722)
   no enzyme is linked to this step in the database
[pyrimidine deoxyribonucleotides de novo biosynthesis I]
10. UDP + a reduced thioredoxin => dUDP + an oxidized thioredoxin + H2O (EC 1.17.4.1; UDPREDUCT-RXN)
   enzyme: ribonucleoside-diphosphate reductase, encoded by Aco016069, Aco030397, Aco030466, Aco025831, Aco030589, Aco031683, Aco000010, Aco018435, Aco023003, Aco013755, Aco023007, Aco030235, Aco022986, Aco026019, Aco026138, Aco030013, Aco028840, Aco028308, Aco031388, Aco007325
11. ATP + dUDP => ADP + dUTP (EC 2.7.4.6; DUDPKIN-RXN)
   no enzyme is linked to this step in the database
12. H2O + CTP => H+ + phosphate + CDP (EC 3.6.1.15; RXN-12195)
   no enzyme is linked to this step in the database
13. CDP + a reduced thioredoxin => dCDP + an oxidized thioredoxin + H2O (EC 1.17.4.1; CDPREDUCT-RXN)
   enzyme: ribonucleoside-diphosphate reductase, encoded by Aco016069, Aco030397, Aco030466, Aco025831, Aco030589, Aco031683, Aco000010, Aco018435, Aco023003, Aco013755, Aco023007, Aco030235, Aco022986, Aco026019, Aco026138, Aco030013, Aco028840, Aco028308, Aco031388, Aco007325
14. ATP + dCDP => ADP + dCTP (EC 2.7.4.6; DCDPKIN-RXN)
   no enzyme is linked to this step in the database

Genes (28): Aco005314, Aco020097, Aco013380, Aco012780, Aco020571, Aco003505, Aco013538, Aco007341, Aco016069, Aco030397, Aco030466, Aco025831, Aco030589, Aco031683, Aco000010, Aco018435, Aco023003, Aco013755, Aco023007, Aco030235, Aco022986, Aco026019, Aco026138, Aco030013, Aco028840, Aco028308, Aco031388, Aco007325
